One subsystem of 1433513.3 (emmamglass/ProbioticsAndWomensHealth), a genome-scale metabolic model of Streptococcus gwangjuensis: 3 reactions and 3 genes.
The model file names no subsystems; reactions are grouped by the subsystem or pathway that their identifiers have in BiGG, VMH, KEGG or MetaCyc, so a group may be only a fragment of its pathway.
The model names genes by KEGG entries, such as sgw:D7D53_03565. These are probably homologs, not this organism's own genes.

- Ribitol 5-phosphate + NADP ⇌ NADPH + H+ + D-Ribulose5-phosphate in the cytosol. D-Ribitol-5-phosphate:NADP+ 2-oxidoreductase (EC 1.1.1.137, 1.1.1.405), encoded by sgw:D7D53_03565.
- UTP + Glucose-1-phosphate ⇌ PPi + UDP-glucose in the cytosol. GALU (EC 2.7.7.9), encoded by sgw:D7D53_08080.
- CTP + Ribitol 5-phosphate ⇌ CDP-ribitol + PPi in the cytosol. CTP:D-ribitol-5-phosphate cytidylyltransferase (EC 2.7.7.40), encoded by sgw:D7D53_03560.

Subsystem: Pentose and glucuronate interconversions